1-deoxy-D-xylulose 5-phosphate biosynthesis in Listeria monocytogenes 10403S

Class: Metabolic intermediate biosynthesis. Proteins placed by automatic annotation (unreviewed entries).

Sub-pathway: 1-deoxy-D-xylulose 5-phosphate from D-glyceraldehyde 3-phosphate and pyruvate
Step 1 of 1: 1-deoxy-D-xylulose-5-phosphate synthase (EC 2.2.1.7). Genes: dxs (LMRG_00815, A0A0H3GGM4)
  D-glyceraldehyde 3-phosphate + pyruvate + H(+) = 1-deoxy-D-xylulose 5-phosphate + CO2 [RHEA:12605]
